Pathway: Mismatch repair - Chitinibacter bivalviorum
KEGG pathway chiz03430
Organism: Chitinibacter bivalviorum (Prokaryotes > Bacteria > Betaproteobacteria > Chitinibacter)
Genes are placed on KEGG's reference pathway by orthology. The organism may not use every step.
Class: Genetic Information Processing > Replication and repair

[Genes]
* mutS (HQ393_02135): DNA mismatch repair protein MutS [K03555]
* mutL (HQ393_00835): DNA mismatch repair endonuclease MutL [K03572]
* HQ393_15520: UvrD-helicase domain-containing protein [K03657; EC 5.6.2.4]
* sbcB (HQ393_16700): exodeoxyribonuclease I [K01141; EC 3.1.11.1]
* HQ393_00760: exodeoxyribonuclease VII large subunit [K03601; EC 3.1.11.6]
* HQ393_02505: exodeoxyribonuclease VII small subunit [K03602; EC 3.1.11.6]
* recJ (HQ393_04235): single-stranded-DNA-specific exonuclease RecJ [K07462; EC 3.1.-.-]
* ssb (HQ393_09310): single-stranded DNA-binding protein [K03111]
* dnaE (HQ393_06065): DNA polymerase III subunit alpha [K02337; EC 2.7.7.7]
* HQ393_15225: DNA polymerase III subunit beta [K02338; EC 2.7.7.7]
* dnaX (HQ393_08275): DNA polymerase III subunit gamma/tau [K02343; EC 2.7.7.7]
* HQ393_01460: DNA polymerase III subunit delta [K02340; EC 2.7.7.7]
* holB (HQ393_04015): DNA polymerase III subunit delta' [K02341; EC 2.7.7.7]
* HQ393_00115: 3'-5' exonuclease [K02342; EC 2.7.7.7]
* HQ393_01010: ethanolamine utilization protein [K02342; EC 2.7.7.7]
* dnaQ (HQ393_09350): DNA polymerase III subunit epsilon [K02342; EC 2.7.7.7]
* HQ393_15730: 3'-5' exonuclease [K02342; EC 2.7.7.7]
* HQ393_16125: DNA polymerase III subunit chi [K02339; EC 2.7.7.7]
* ligA (HQ393_03065): NAD-dependent DNA ligase LigA [K01972; EC 6.5.1.2]
